# OMERI07G18590 targets (part 1 of 2)

Organism: Oryza meridionalis
Source: PlantRegMap
Method: promoter scan with the factor's binding motif, no further support

Genes with the motif in their promoter (4071):
OMERI02G24020, OMERI04G00710, OMERI01G05220, OMERI03G04620, OMERI10G06370, NCRNA_788, OMERI03G02490, OMERI06G21200, OMERI02G00530, OMERI02G16080, OMERI09G12640, OMERI01G37190, OMERI05G10330, OMERI01G36710, OMERI03G38170, OMERI04G14110, OMERI08G07310, OMERI01G03440, OMERI02G20660, OMERI12G01890, OMERI03G20170, OMERI11G04560, OMERI04G04170, OMERI10G14460, NCRNA_156,
OMERI04G09150, OMERI09G04740, OMERI02G01820, OMERI01G12790, OMERI03G31900, OMERI12G01130, OMERI05G16000, OMERI03G31940, OMERI09G09440, OMERI01G11430, OMERI04G07580, OMERI10G08060, OMERI02G16840, OMERI01G19170, OMERI12G14640, OMERI12G09490, OMERI01G38250, OMERI10G08270, OMERI03G32330, OMERI01G11040, OMERI04G00810, OMERI07G20600, PURA, OMERI05G15520, OMERI07G20170,
OMERI11G12170, OMERI11G03280, OMERI11G04370, OMERI03G00040, OMERI03G36390, OMERI01G03790, OMERI02G25530, OMERI06G15700, OMERI04G21040, OMERI06G27310, OMERI08G12240, OMERI02G24850, OMERI03G09710, OMERI05G17740, OMERI03G16050, OMERI12G12620, OMERI09G03280, OMERI02G15780, OMERI05G05290, OMERI06G01880, OMERI02G09810, OMERI03G36200, OMERI11G19010, OMERI01G18170, OMERI09G02190,
OMERI12G00200, OMERI07G17250, OMERI02G25560, OMERI06G05030, OMERI04G14630, NCRNA_1932, OMERI03G21810, OMERI04G13680, OMERI04G00960, OMERI01G11200, OMERI10G12790, OMERI06G17260, OMERI05G21320, OMERI02G01000, OMERI02G03480, OMERI01G29380, OMERI09G07970, OMERI11G03710, OMERI02G23820, OMERI06G19110, OMERI03G02120, OMERI07G10750, OMERI03G01340, OMERI03G20880, OMERI05G09170,
OMERI05G04380, OMERI02G03680, OMERI08G04290, OMERI12G07780, OMERI02G07660, OMERI09G07580, OMERI01G37070, OMERI04G04950, OMERI09G10110, OMERI05G02810, OMERI10G06530, OMERI02G26360, OMERI09G12070, OMERI04G21380, OMERI01G00650, OMERI01G28380, NCRNA_7100, TRNA_256, NCRNA_1907, NCRNA_6997, OMERI01G00230, OMERI02G26120, OMERI05G04780, OMERI03G03280, OMERI05G10830,
OMERI11G18390, OMERI03G14130, OMERI07G01310, OMERI12G13630, OMERI05G01630, OMERI03G09120, OMERI01G19690, OMERI03G20130, OMERI01G21750, OMERI11G01240, OMERI09G06060, OMERI01G03210, OMERI01G10880, OMERI01G31690, NCRNA_6705, OMERI07G06870, OMERI02G08270, OMERI03G26730, OMERI02G18000, OMERI03G33500, OMERI01G41640, OMERI01G02060, OMERI06G03800, OMERI04G23790, OMERI07G11360,
OMERI07G20490, OMERI07G19640, OMERI01G27720, OMERI01G12380, OMERI09G00270, OMERI04G21010, OMERI07G14150, OMERI02G21060, OMERI11G15950, OMERI02G19100, OMERI04G16310, OMERI05G06150, OMERI03G31180, OMERI09G03650, OMERI12G00770, OMERI06G20970, OMERI06G07840, OMERI09G10440, OMERI01G12200, OMERI01G07520, OMERI10G14510, OMERI01G10110, OMERI01G31190, OMERI04G22490, OMERI05G18280,
OMERI09G07940, NCRNA_143, OMERI07G05360, OMERI07G03800, OMERI05G15430, OMERI09G03050, OMERI02G06720, OMERI02G35410, OMERI11G13510, OMERI11G07610, OMERI07G01340, OMERI01G09650, OMERI04G11070, OMERI09G03430, OMERI03G34390, OMERI04G04770, OMERI07G06830, OMERI11G01670, OMERI06G07710, OMERI06G28170, OMERI01G35580, OMERI07G08320, OMERI01G01590, OMERI03G20120, OMERI07G01430,
OMERI03G35550, OMERI06G04980, OMERI01G21090, OMERI05G17080, OMERI06G20230, OMERI09G08370, NCRNA_6704, OMERI12G05760, OMERI02G33000, OMERI08G12050, OMERI03G07690, OMERI07G13200, OMERI01G05650, OMERI07G15780, OMERI06G23320, OMERI08G01870, OMERI03G05870, OMERI03G05840, OMERI06G12900, OMERI09G06920, OMERI03G18530, OMERI06G05770, OMERI08G02760, OMERI11G09940, OMERI11G16710,
OMERI05G03180, OMERI06G00480, OMERI01G24060, OMERI02G30130, OMERI03G18380, OMERI10G03170, NCRNA_7, OMERI08G00310, OMERI01G36500, OMERI09G11800, OMERI01G21140, OMERI02G13720, OMERI02G35390, OMERI05G19660, OMERI07G09600, OMERI09G08700, OMERI01G27010, OMERI03G06800, OMERI03G30820, OMERI11G15750, OMERI04G21020, OMERI07G04440, OMERI01G07180, OMERI01G25770, OMERI03G22720,
OMERI04G05400, OMERI04G08940, OMERI04G20710, OMERI02G18520, OMERI07G04130, OMERI02G23900, OMERI01G37730, OMERI05G07820, OMERI02G24470, OMERI01G31590, OMERI10G14020, OMERI06G26290, OMERI03G18540, OMERI11G11670, OMERI02G08640, OMERI05G16950, OMERI01G31800, OMERI05G04830, OMERI10G10600, OMERI04G22130, OMERI10G02250, OMERI03G38140, OMERI02G06820, OMERI05G06390, OMERI11G13630,
OMERI03G15950, OMERI02G22890, OMERI03G26930, OMERI01G31210, OMERI04G17490, OMERI06G02160, NCRNA_197, OMERI11G13870, OMERI11G11840, OMERI06G17320, OMERI03G09960, OMERI03G37450, OMERI02G01900, OMERI01G09460, OMERI06G14310, OMERI01G21450, NCRNA_1290, OMERI01G23160, OMERI01G16930, OMERI01G20580, OMERI06G00370, OMERI05G18700, OMERI08G00090, OMERI06G09320, OMERI03G16260,
OMERI06G17340, OMERI01G19510, OMERI07G21370, OMERI06G11930, OMERI04G04030, OMERI04G07640, OMERI10G08080, OMERI03G29120, OMERI01G37630, OMERI10G06030, OMERI07G11510, OMERI12G09620, OMERI02G04790, OMERI04G00500, OMERI08G15390, OMERI08G15650, OMERI07G00050, OMERI01G06470, OMERI02G11530, OMERI01G22560, OMERI09G00990, OMERI08G07560, OMERI02G29300, OMERI11G09340, OMERI01G27570,
OMERI01G04140, OMERI04G23290, OMERI06G27280, OMERI02G32220, OMERI07G21310, OMERI07G14050, OMERI09G07260, OMERI08G17540, OMERI04G16230, OMERI09G01330, OMERI09G05810, OMERI05G13660, OMERI04G21590, OMERI03G00930, OMERI04G17600, OMERI01G01270, OMERI07G01510, OMERI03G00420, OMERI06G25220, OMERI06G19470, OMERI04G19750, OMERI03G07330, OMERI09G09780, OMERI07G20440, OMERI07G05790,
OMERI01G20850, OMERI07G03570, OMERI05G01770, OMERI02G19510, OMERI09G06740, OMERI09G12130, OMERI05G20620, OMERI07G11110, OMERI08G18490, OMERI03G14310, OMERI02G29460, OMERI08G03060, OMERI01G28220, OMERI05G14890, OMERI05G01260, OMERI12G03240, OMERI04G10660, OMERI05G09390, OMERI07G21250, OMERI09G01500, OMERI08G14560, OMERI02G00360, OMERI09G08240, OMERI12G11870, OMERI03G24710,
OMERI06G26250, OMERI11G09420, OMERI02G33450, OMERI08G06670, OMERI04G08920, OMERI01G36860, OMERI06G26240, OMERI03G36280, OMERI02G20620, OMERI09G13460, OMERI06G23880, OMERI12G07000, OMERI02G21750, OMERI03G01950, TRNA_414, OMERI09G09180, OMERI02G34470, OMERI05G05460, OMERI01G23490, OMERI03G09820, OMERI10G05960, OMERI02G17720, OMERI04G14440, OMERI03G28230, OMERI02G26180,
OMERI01G30550, OMERI09G14210, OMERI01G22770, OMERI01G05940, OMERI07G17440, OMERI03G27710, OMERI09G12780, OMERI03G36960, OMERI02G06110, OMERI04G11760, OMERI01G34120, OMERI05G10580, OMERI07G12870, OMERI12G01330, OMERI03G06590, OMERI06G05640, OMERI01G39170, OMERI05G22570, OMERI05G00390, OMERI04G18690, OMERI07G08220, OMERI02G03410, OMERI02G19220, OMERI05G07300, OMERI09G07980,
OMERI06G22100, OMERI07G04510, OMERI06G14490, OMERI11G06940, OMERI11G12350, OMERI01G32930, OMERI06G15490, OMERI03G30190, NCRNA_81, OMERI04G00410, OMERI02G35470, OMERI07G18960, OMERI05G05220, OMERI07G03060, OMERI02G05630, OMERI08G06940, OMERI04G22170, OMERI08G12210, OMERI03G11610, OMERI03G23130, OMERI02G04260, TRNA_8, OMERI01G30890, OMERI04G02150, OMERI09G14120,
OMERI04G07090, OMERI07G15800, OMERI07G08900, OMERI07G00430, OMERI11G04670, OMERI11G03800, OMERI05G17140, OMERI05G21250, OMERI08G05740, OMERI08G01440, OMERI09G12330, OMERI02G32270, OMERI11G03300, OMERI03G13050, OMERI06G15910, OMERI07G02960, OMERI08G06950, OMERI03G37920, OMERI09G14470, OMERI12G05500, OMERI09G09620, OMERI01G37240, OMERI03G07610, OMERI10G06990, OMERI03G05360,
OMERI08G00870, OMERI06G22280, OMERI10G07310, OMERI11G06150, OMERI06G13340, OMERI11G15790, OMERI03G19650, OMERI01G10300, OMERI08G10940, OMERI05G07260, TRNA_78, OMERI01G29970, OMERI03G28340, OMERI06G23150, OMERI09G14920, OMERI02G28660, OMERI12G01160, OMERI11G14480, OMERI10G15110, OMERI06G20050, OMERI11G11660, OMERI11G05310, OMERI01G25550, OMERI08G11660, OMERI07G23390,
OMERI07G19650, OMERI05G11480, OMERI02G21970, OMERI05G01880, OMERI12G09910, OMERI07G05420, OMERI10G14790, OMERI01G21590, OMERI01G23760, OMERI02G07840, OMERI10G06320, OMERI02G22770, OMERI05G09700, OMERI04G03850, OMERI01G00970, OMERI07G14010, OMERI08G15760, OMERI02G13770, OMERI04G13070, OMERI07G02110, OMERI05G21750, OMERI01G06350, OMERI02G12160, OMERI05G00640, OMERI03G08560,
OMERI01G13350, OMERI06G15980, OMERI03G05600, OMERI03G21510, OMERI05G06480, OMERI06G04280, OMERI02G07690, OMERI03G01520, OMERI02G18770, OMERI02G11350, OMERI04G10690, OMERI05G20540, OMERI09G02880, OMERI04G05790, OMERI11G01380, OMERI07G18810, OMERI06G01100, OMERI01G18140, OMERI08G00490, OMERI03G25540, OMERI02G05760, OMERI01G21630, OMERI11G00790, OMERI07G19780, OMERI06G10460,
OMERI01G07420, OMERI02G14570, OMERI05G22110, OMERI09G12950, OMERI06G04360, OMERI04G01400, OMERI03G03530, OMERI02G20510, OMERI06G23110, OMERI10G15000, OMERI07G21300, OMERI06G14760, OMERI07G20380, OMERI01G10250, OMERI07G17360, OMERI03G35660, OMERI12G14920, OMERI04G24940, OMERI12G01000, OMERI07G07590, OMERI05G04710, OMERI07G11440, OMERI03G07590, OMERI12G10430, OMERI09G07250,
OMERI07G01050, OMERI04G03240, OMERI03G25420, OMERI09G09000, OMERI06G00600, OMERI11G17140, OMERI04G03560, OMERI06G11320, OMERI02G34630, OMERI01G13720, OMERI11G11160, OMERI08G14440, OMERI11G10240, OMERI03G31610, OMERI11G10300, OMERI03G16690, OMERI06G01000, OMERI02G16180, OMERI02G13680, OMERI01G26400, OMERI03G08440, OMERI01G12390, OMERI09G04420, OMERI11G00060, OMERI10G11250,
OMERI10G12080, OMERI07G23910, OMERI08G14070, OMERI02G14720, OMERI01G10040, OMERI02G11770, OMERI06G10970, OMERI09G12690, NCRNA_402, OMERI07G09850, OMERI07G03980, OMERI01G40490, OMERI03G25860, OMERI12G13560, OMERI03G09270, OMERI08G09590, OMERI09G10920, OMERI06G15070, OMERI02G11700, OMERI01G21510, OMERI01G35750, OMERI02G03760, OMERI12G02900, OMERI03G17150, OMERI03G33190,
OMERI10G10240, OMERI06G23860, OMERI06G07730, OMERI01G17410, OMERI01G36140, OMERI07G12830, OMERI11G06100, OMERI11G15970, OMERI04G12520, OMERI06G26630, OMERI07G05530, OMERI01G18750, OMERI06G21700, OMERI01G41800, OMERI08G15890, OMERI10G00730, OMERI10G12650, OMERI07G07280, OMERI06G09350, OMERI06G21900, OMERI01G35410, OMERI12G09040, OMERI02G10270, OMERI04G02350, OMERI06G09520,
OMERI06G07360, OMERI03G31350, OMERI09G07670, OMERI06G26600, OMERI01G00390, OMERI02G36070, OMERI02G29800, OMERI07G14100, OMERI02G28210, OMERI07G05060, OMERI02G13160, OMERI01G07760, OMERI06G03680, OMERI05G01670, OMERI11G03210, OMERI12G12750, OMERI07G08660, OMERI02G18460, OMERI01G26060, OMERI05G01500, OMERI04G13590, OMERI01G19960, OMERI01G21540, OMERI12G09180, OMERI10G11670,
OMERI03G31510, OMERI01G07780, OMERI03G36140, OMERI06G03650, OMERI01G27610, OMERI05G17110, OMERI07G10120, OMERI10G06280, NCRNA_212, OMERI04G01090, OMERI12G06760, OMERI06G22050, OMERI07G00890, OMERI04G25240, OMERI06G27800, OMERI01G09720, OMERI02G19450, OMERI07G04680, OMERI01G18370, OMERI08G09570, OMERI04G23520, OMERI03G30620, OMERI08G07420, OMERI02G09230, OMERI10G05750,
OMERI02G28760, OMERI02G26040, OMERI10G03040, OMERI09G12480, OMERI10G05220, TRNA_100, OMERI01G12980, OMERI07G12080, OMERI04G24470, OMERI02G29030, OMERI11G17300, OMERI02G30490, OMERI02G34310, OMERI02G21380, OMERI02G35980, OMERI08G15010, OMERI09G13560, OMERI02G22730, OMERI03G28520, OMERI08G07120, OMERI09G12520, OMERI03G12590, OMERI03G24430, OMERI03G09630, OMERI08G17700,
NCRNA_2073, OMERI08G10320, OMERI08G13130, OMERI04G20640, OMERI05G03100, OMERI12G01620, OMERI01G23170, OMERI02G07930, OMERI03G22180, OMERI07G19660, OMERI07G07110, OMERI02G14780, PFP-ALPHA, OMERI07G10230, OMERI11G18460, OMERI09G04430, OMERI04G22870, OMERI11G03870, OMERI06G11310, OMERI06G17330, OMERI08G00430, OMERI10G07290, OMERI03G22190, OMERI06G11160, OMERI07G15690,
OMERI04G08770, OMERI03G05250, OMERI09G08690, OMERI09G07270, NCRNA_492, OMERI03G30550, OMERI03G03050, OMERI11G06000, OMERI06G20900, OMERI07G16000, OMERI12G01270, OMERI02G16430, NCRNA_315, OMERI03G12980, OMERI04G20000, OMERI01G06860, NCRNA_2072, OMERI10G07300, OMERI08G16580, OMERI10G11810, OMERI07G22530, OMERI04G17230, OMERI06G10300, OMERI12G13800, OMERI08G02750,
OMERI12G00760, OMERI10G12090, OMERI04G12470, OMERI01G28280, OMERI10G07240, OMERI01G37860, OMERI03G33980, OMERI07G19500, OMERI01G07150, OMERI12G05740, OMERI07G14860, OMERI04G03330, OMERI04G00040, OMERI01G10350, OMERI03G29720, OMERI12G12520, OMERI03G07790, OMERI01G29420, OMERI04G01250, OMERI04G14230, OMERI03G33680, OMERI01G34150, OMERI03G30980, OMERI06G26470, OMERI03G06900,
OMERI01G28190, OMERI08G12110, OMERI08G18260, OMERI11G03230, OMERI11G02660, OMERI05G02920, NCRNA_858, OMERI05G06440, OMERI06G10390, OMERI02G23910, OMERI01G01060, NCRNA_7004, OMERI03G27280, OMERI11G18870, OMERI09G06200, OMERI07G21060, OMERI03G00900, OMERI01G40470, OMERI02G19710, OMERI11G15320, OMERI02G23940, OMERI07G09610, OMERI03G26980, OMERI09G14330, OMERI01G36620,
OMERI01G41230, OMERI07G18170, OMERI05G08060, OMERI03G18080, OMERI06G04660, OMERI03G24990, OMERI08G11630, OMERI12G13070, OMERI12G06400, OMERI01G33840, OMERI06G02050, OMERI04G01790, OMERI05G23360, OMERI07G15210, OMERI06G23510, OMERI05G17410, OMERI06G22480, OMERI10G14300, OMERI03G07030, OMERI10G03400, OMERI06G11530, OMERI03G35700, OMERI05G03790, OMERI02G07730, OMERI08G01890,
OMERI06G25360, OMERI02G00110, OMERI09G02310, OMERI08G13440, OMERI07G21440, OMERI07G21660, OMERI04G01120, OMERI06G01360, OMERI01G35500, OMERI01G04910, OMERI03G27980, OMERI02G32300, OMERI05G15600, OMERI10G02750, OMERI08G16800, OMERI09G00180, OMERI04G06290, OMERI03G26630, NCRNA_857, OMERI04G16250, OMERI01G09340, OMERI02G10390, OMERI06G02310, OMERI06G14320, OMERI09G14760,
OMERI05G21230, OMERI02G06520, OMERI08G14600, OMERI01G01260, OMERI07G19400, NCRNA_289, OMERI02G33750, OMERI02G30050, OMERI10G13150, OMERI10G02420, OMERI06G17290, OMERI03G05310, OMERI01G16610, OMERI12G01670, OMERI10G00820, NCRNA_6992, OMERI08G05710, OMERI04G20240, NCRNA_7106, OMERI05G17500, OMERI02G25310, OMERI03G29890, OMERI11G07130, OMERI01G04870, OMERI01G40850,
OMERI01G32630, OMERI07G14650, OMERI09G03480, OMERI09G11370, OMERI06G13860, NCRNA_2074, OMERI07G04390, OMERI01G13610, OMERI07G04070, OMERI06G23700, OMERI03G26350, OMERI07G07330, OMERI09G03980, OMERI03G23460, OMERI11G03220, OMERI10G05480, OMERI01G13690, OMERI02G33470, OMERI05G11880, OMERI06G13850, OMERI12G04510, OMERI02G07080, OMERI01G38410, OMERI11G01710, OMERI04G24280,
OMERI11G12550, OMERI04G21760, OMERI01G37810, OMERI01G16400, OMERI04G11790, OMERI01G31470, OMERI11G03480, OMERI01G08180, OMERI03G11970, OMERI09G12490, OMERI02G00510, OMERI08G15360, OMERI02G15950, OMERI07G02510, OMERI12G07150, OMERI02G20800, OMERI06G18220, OMERI06G07030, OMERI03G06160, OMERI03G17570, OMERI02G19070, OMERI07G06450, OMERI03G33600, OMERI12G09200, OMERI10G00370,
OMERI11G00780, OMERI01G39350, OMERI04G12040, OMERI05G06380, NCRNA_1337, OMERI06G04700, OMERI02G22230, OMERI03G11380, OMERI01G11340, OMERI04G13940, OMERI03G26250, OMERI05G19710, OMERI11G13270, OMERI08G14640, OMERI02G06510, OMERI01G29960, OMERI07G21200, OMERI10G02430, OMERI05G14490, OMERI01G00990, OMERI06G02440, NCRNA_77, OMERI01G33020, OMERI02G04700, OMERI06G08250,
OMERI05G16520, OMERI01G23120, OMERI01G29780, OMERI03G12460, OMERI05G01680, OMERI07G02720, OMERI02G15770, OMERI06G13980, OMERI09G12740, OMERI01G38480, OMERI02G02920, OMERI09G07650, OMERI07G12890, OMERI07G11810, OMERI12G10500, OMERI04G21070, OMERI10G09630, OMERI07G15180, OMERI06G27380, OMERI03G23220, OMERI03G15790, OMERI02G34320, OMERI07G03340, OMERI03G33040, OMERI04G22000,
OMERI04G17680, OMERI03G17530, OMERI01G04570, OMERI04G00750, OMERI06G10590, OMERI10G11100, OMERI03G33550, OMERI01G08340, OMERI10G09850, OMERI09G10030, OMERI01G13860, NCRNA_391, OMERI03G34970, OMERI08G04970, OMERI01G12870, OMERI04G22010, OMERI03G30280, OMERI10G10010, OMERI03G29110, OMERI11G16970, OMERI02G18640, OMERI06G04500, OMERI04G22110, OMERI08G07980, OMERI01G06590,
OMERI02G08570, OMERI08G06560, OMERI07G19080, OMERI03G05240, OMERI01G23790, OMERI06G12230, OMERI02G12020, OMERI03G01440, OMERI03G00050, OMERI06G20150, OMERI11G19300, NCRNA_436, OMERI01G22420, OMERI05G12170, OMERI01G02030, NCRNA_7131, OMERI09G00070, OMERI01G08640, OMERI04G15260, OMERI01G07210, OMERI07G11910, OMERI05G18960, OMERI04G10810, OMERI07G13090, OMERI01G12760,
OMERI09G14900, OMERI10G04760, OMERI06G15640, OMERI04G20310, OMERI05G23210, OMERI01G23240, OMERI03G34460, OMERI08G14090, OMERI01G12770, OMERI11G13410, OMERI07G20620, OMERI03G17620, TRNA_115, OMERI11G04280, OMERI08G13800, OMERI03G15690, OMERI07G19600, OMERI04G03650, OMERI01G08710, OMERI04G06300, OMERI03G02070, OMERI03G22800, OMERI03G03800, OMERI08G01120, OMERI06G06430,
OMERI07G19310, OMERI07G00110, OMERI07G07180, OMERI01G37400, OMERI02G16790, OMERI05G08310, OMERI08G11680, OMERI03G37670, OMERI06G15630, OMERI05G17000, OMERI07G01450, OMERI11G15530, OMERI02G16340, OMERI04G23740, OMERI10G07050, OMERI06G15020, OMERI08G02170, OMERI02G18040, OMERI01G06040, OMERI08G14500, OMERI07G04350, OMERI06G15060, OMERI06G20690, OMERI07G05130, OMERI02G29180,
NCRNA_483, OMERI02G19670, OMERI11G04580, OMERI05G08770, OMERI01G13020, OMERI04G21910, OMERI09G09590, OMERI04G20230, OMERI08G16020, OMERI09G11590, OMERI03G23010, OMERI12G07410, OMERI02G15700, OMERI01G00940, OMERI08G05530, OMERI02G30470, OMERI12G05810, OMERI03G16650, OMERI05G22640, OMERI01G21800, OMERI01G40800, OMERI07G23120, OMERI01G15800, OMERI09G14370, OMERI08G02940,
OMERI02G09280, OMERI01G29150, NCRNA_6713, OMERI08G14510, OMERI03G04700, OMERI01G01920, OMERI05G07120, OMERI01G10360, OMERI08G07630, OMERI11G16980, OMERI02G14500, OMERI01G08060, OMERI06G22780, OMERI11G16360, OMERI04G05450, OMERI06G12660, OMERI03G13000, OMERI06G27080, OMERI07G01380, OMERI08G10970, OMERI09G05790, OMERI12G13020, OMERI11G14320, OMERI07G16510, OMERI01G08380,
OMERI01G19950, OMERI11G00800, OMERI12G10080, OMERI11G16090, OMERI07G18500, OMERI02G23390, OMERI03G12750, OMERI02G17070, OMERI02G11460, OMERI04G22120, OMERI07G22780, OMERI05G01300, OMERI10G06230, OMERI11G16300, OMERI12G08110, OMERI05G22150, NCRNA_926, OMERI02G16270, OMERI02G04300, OMERI02G30040, OMERI06G17700, OMERI12G01760, OMERI12G05660, OMERI07G00690, OMERI11G08770,
OMERI06G03320, OMERI01G27440, OMERI03G07290, OMERI05G02060, OMERI07G14730, OMERI11G16530, OMERI08G01960, OMERI01G02260, OMERI01G11190, OMERI01G31480, OMERI01G37520, OMERI03G13590, OMERI01G04600, OMERI02G09500, NCRNA_406, OMERI03G34560, OMERI06G24450, OMERI07G04260, OMERI10G05540, OMERI03G05260, OMERI06G20420, OMERI01G18710, OMERI11G04190, OMERI02G08190, OMERI07G04290,
OMERI03G12920, OMERI07G16600, NCRNA_1716, OMERI02G16710, OMERI05G16510, OMERI11G05140, OMERI08G07500, OMERI01G42390, OMERI02G35970, OMERI07G21070, OMERI08G00160, OMERI09G07850, TRNA_52, OMERI05G22260, OMERI09G14380, OMERI01G07600, OMERI01G05830, OMERI06G06570, OMERI01G28410, OMERI01G38820, OMERI03G23640, OMERI12G15070, OMERI02G23200, OMERI08G01550, OMERI08G10180,
OMERI09G05080, OMERI04G10970, OMERI06G15940, OMERI06G02740, OMERI09G10900, OMERI04G18390, OMERI12G03300, OMERI05G06660, OMERI03G10010, OMERI01G26790, OMERI03G35900, OMERI11G06870, OMERI03G15140, OMERI10G03180, OMERI05G07840, OMERI07G20360, OMERI02G13660, OMERI06G02630, OMERI08G09700, OMERI10G00210, OMERI06G21590, OMERI01G26470, OMERI08G09060, OMERI01G31050, OMERI02G19980,
OMERI03G18320, OMERI10G01900, OMERI02G15130, OMERI11G09270, OMERI04G24700, OMERI02G33370, OMERI12G10520, OMERI04G16940, OMERI03G16910, OMERI06G06890, OMERI08G16620, NCRNA_7002, OMERI03G16180, OMERI02G29110, NCRNA_6952, OMERI02G31000, OMERI02G20780, OMERI02G24230, OMERI06G26860, OMERI03G11370, OMERI03G28530, OMERI05G05100, OMERI07G04960, OMERI12G12810, OMERI10G14760,
OMERI03G12990, OMERI09G10150, OMERI01G12030, OMERI06G09430, OMERI06G07720, OMERI02G10820, OMERI03G01590, OMERI04G14860, OMERI09G10720, OMERI08G15640, OMERI10G10960, OMERI10G11580, OMERI07G06200, OMERI04G19630, OMERI03G23770, OMERI08G15660, OMERI04G07700, OMERI06G09570, OMERI12G10850, OMERI01G15190, OMERI11G00570, OMERI02G07500, OMERI10G15250, OMERI02G00010, OMERI01G05910,
OMERI03G09420, OMERI10G04930, OMERI09G06410, OMERI09G08930, OMERI06G28180, OMERI02G34440, OMERI01G10410, OMERI07G16190, OMERI03G32770, OMERI02G22540, OMERI07G04270, OMERI08G14870, OMERI11G15900, OMERI05G00850, OMERI06G13530, OMERI04G11250, OMERI10G01970, OMERI04G21120, OMERI12G08940, OMERI02G01090, OMERI03G37960, OMERI04G23080, OMERI07G00770, OMERI04G21820, OMERI04G13740,
NCRNA_7043, OMERI09G07220, OMERI08G05280, OMERI12G14570, OMERI06G09830, OMERI01G17590, OMERI01G03900, OMERI01G40840, OMERI04G18080, OMERI03G09490, OMERI11G12250, OMERI01G15250, OMERI10G08230, OMERI11G18960, OMERI05G13490, OMERI07G01070, OMERI04G03450, OMERI02G22860, OMERI09G10190, OMERI11G04410, OMERI03G02860, OMERI04G11990, OMERI04G14870, OMERI04G07370, OMERI07G05650,
NCRNA_877, OMERI08G10460, OMERI02G30610, OMERI06G06080, OMERI02G09930, OMERI01G16640, OMERI02G00100, OMERI06G17360, OMERI09G10200, OMERI02G25430, OMERI01G20410, OMERI02G11470, OMERI06G12980, OMERI01G07190, OMERI01G16500, OMERI03G34330, OMERI03G09330, OMERI06G09720, OMERI03G04570, OMERI08G00060, OMERI02G22340, OMERI01G25040, OMERI03G22530, OMERI07G03170, OMERI06G19560,
OMERI01G18490, OMERI10G00200, OMERI02G18550, OMERI03G10210, OMERI06G25910, OMERI01G30560, OMERI02G23510, OMERI10G12060, OMERI06G24950, OMERI09G09600, OMERI03G31360, OMERI08G14270, OMERI01G24080, OMERI03G35370, OMERI12G01090, OMERI02G28630, OMERI05G04750, OMERI11G10700, OMERI03G21330, OMERI06G27000, OMERI04G11060, OMERI04G02390, NCRNA_611, OMERI06G27230, OMERI03G31220,
OMERI05G13970, OMERI10G03270, OMERI03G09890, OMERI01G23850, OMERI02G23840, OMERI08G01520, OMERI06G17950, OMERI03G35430, OMERI09G05800, OMERI07G21580, OMERI03G09090, OMERI09G02350, OMERI03G08570, OMERI06G08160, OMERI03G33160, OMERI01G42050, OMERI07G10100, OMERI11G12340, NCRNA_7028, OMERI12G05910, OMERI03G30450, OMERI10G11180, OMERI09G03960, OMERI01G21260, OMERI05G09940,
OMERI08G13430, OMERI10G10940, OMERI11G04390, OMERI07G08890, TRNA_245, OMERI08G07320, OMERI10G02140, OMERI03G04480, OMERI02G03150, OMERI07G19760, OMERI10G00950, OMERI06G25330, OMERI08G18200, OMERI06G23650, OMERI11G03660, OMERI12G14840, OMERI09G14100, OMERI02G22960, OMERI04G25360, OMERI04G23490, OMERI11G11750, OMERI02G31440, OMERI01G08430, OMERI03G05820, NCRNA_1101,
OMERI09G06630, OMERI10G00320, OMERI05G16440, OMERI02G34940, TRNA_415, OMERI12G13770, OMERI07G14780, OMERI12G06720, OMERI08G16160, OMERI10G03640, OMERI11G16220, OMERI02G08380, OMERI12G11500, OMERI08G12010, OMERI04G17690, OMERI03G31440, OMERI11G02140, OMERI03G35760, OMERI05G14580, OMERI11G11300, OMERI09G06590, OMERI08G12250, OMERI04G18530, OMERI06G20100, OMERI10G10370,
OMERI01G25630, OMERI01G10100, NCRNA_985, OMERI05G20380, OMERI06G24040, OMERI07G22460, OMERI01G05240, OMERI07G07340, NCRNA_456, OMERI07G21750, OMERI03G23780, OMERI07G00870, OMERI05G18970, OMERI01G01770, NCRNA_6686, OMERI01G09040, OMERI10G07010, OMERI02G30090, OMERI08G04720, OMERI07G17080, OMERI04G09300, OMERI10G05820, OMERI07G23700, OMERI02G14270, OMERI01G07940,
OMERI01G09480, OMERI01G41920, OMERI07G18930, OMERI08G18330, OMERI10G09800, OMERI07G06780, OMERI04G08340, OMERI08G07580, OMERI07G13110, OMERI12G00830, OMERI05G04660, OMERI05G07740, OMERI09G06820, OMERI11G14830, OMERI01G04210, OMERI06G02150, OMERI09G11460, OMERI04G14350, OMERI12G05110, OMERI03G17480, OMERI06G05160, OMERI07G08780, OMERI07G21800, OMERI03G37850, OMERI03G18330,
OMERI01G08600, OMERI01G25400, OMERI11G03150, OMERI01G34890, OMERI04G03100, OMERI12G14670, OMERI08G06440, OMERI11G04720, OMERI08G03150, OMERI01G12810, OMERI09G00210, OMERI01G19410, OMERI07G17320, OMERI03G36160, OMERI02G29400, OMERI01G07050, OMERI12G07470, OMERI01G17250, OMERI06G08650, OMERI09G08550, OMERI08G13910, OMERI05G11230, OMERI02G10470, OMERI06G23920, OMERI11G01200,
OMERI03G27390, OMERI11G06750, OMERI09G07390, OMERI03G03430, OMERI02G11120, OMERI02G00830, OMERI02G10260, OMERI11G13460, OMERI05G04900, OMERI11G06650, OMERI02G28430, NCRNA_1037, OMERI04G06650, OMERI11G04570, OMERI08G07300, OMERI04G21710, OMERI07G19550, OMERI02G06620, OMERI05G11220, NCRNA_309, OMERI03G36850, OMERI08G03520, OMERI05G05680, NCRNA_1276, OMERI05G15630,
NCRNA_938, OMERI01G34940, OMERI03G01620, OMERI10G07700, OMERI03G05450, OMERI08G11490, OMERI05G23560, OMERI11G05390, OMERI01G12160, OMERI02G11190, NCRNA_7101, OMERI03G12190, OMERI07G22930, OMERI06G04400, OMERI07G20580, OMERI09G12990, OMERI05G06230, NCRNA_243, OMERI06G20430, OMERI06G02750, OMERI05G03320, OMERI05G19490, OMERI01G11960, OMERI07G19490, OMERI06G02590,
OMERI01G35140, OMERI02G33610, OMERI03G07080, OMERI08G07380, NCRNA_888, OMERI10G00850, OMERI01G03920, OMERI01G25210, OMERI04G02890, OMERI08G02720, OMERI02G20260, OMERI07G22180, OMERI02G16350, OMERI01G17030, OMERI03G05860, OMERI02G21460, OMERI04G19220, OMERI06G07570, OMERI12G09130, OMERI08G14660, OMERI10G12550, OMERI11G15580, OMERI08G05600, OMERI03G37520, OMERI10G12330,
OMERI01G09210, OMERI04G20480, OMERI04G10580, OMERI02G20730, OMERI05G22850, OMERI02G11590, OMERI12G07270, OMERI10G09580, OMERI06G07890, OMERI08G07940, OMERI11G14870, OMERI04G11560, OMERI04G21870, OMERI08G12270, OMERI07G03450, OMERI02G01270, OMERI02G02800, OMERI02G29200, OMERI07G04930, OMERI10G14090, OMERI02G06970, OMERI01G03960, OMERI11G04620, OMERI05G17360, OMERI09G05350,
OMERI03G36800, OMERI10G00660, NCRNA_396, OMERI03G03520, OMERI01G25950, OMERI02G09780, OMERI07G07000, OMERI03G14900, OMERI07G21510, OMERI02G05610, OMERI04G21740, OMERI01G11690, OMERI06G22200, OMERI10G07970, OMERI05G20990, OMERI05G17340, OMERI06G11350, OMERI06G15130, OMERI02G24760, OMERI03G06420, NCRNA_1241, OMERI10G12510, OMERI02G35610, OMERI03G32410, OMERI05G09350,
OMERI04G06030, TRNA_337, OMERI02G10380, OMERI09G03240, OMERI01G04790, OMERI06G27920, OMERI04G12240, OMERI02G17370, OMERI02G26660, OMERI03G15130, OMERI10G02910, OMERI01G04860, OMERI05G14290, OMERI01G31120, OMERI03G29080, OMERI07G05080, OMERI03G11010, OMERI08G16660, OMERI08G01320, OMERI03G02650, OMERI03G23320, OMERI03G33770, OMERI11G00640, OMERI09G03690, OMERI09G11940,
OMERI07G06550, OMERI05G19350, OMERI11G14330, OMERI05G12970, OMERI02G19520, OMERI03G34890, OMERI01G12570, OMERI02G21240, OMERI12G13090, OMERI05G14250, OMERI01G22520, OMERI12G00070, OMERI02G22020, OMERI06G18140, OMERI03G12910, OMERI03G16380, OMERI04G07920, OMERI09G07290, OMERI12G06620, OMERI08G17810, OMERI08G15870, OMERI02G18220, OMERI11G07890, OMERI12G04610, OMERI01G11850,
OMERI07G16590, OMERI03G13750, OMERI01G02470, OMERI03G02530, OMERI02G01400, OMERI03G18140, OMERI02G00280, OMERI02G15570, OMERI05G14710, OMERI06G21950, OMERI01G25910, OMERI07G11980, OMERI11G06710, OMERI06G10840, NCRNA_80, OMERI05G20890, OMERI02G29330, OMERI07G00820, OMERI07G13460, OMERI01G16520, OMERI12G10740, OMERI08G17760, OMERI03G26160, OMERI08G04740, OMERI01G08580,
OMERI03G02910, OMERI03G35560, OMERI02G22980, OMERI03G33470, OMERI02G15530, OMERI07G09000, OMERI07G09800, OMERI11G15130, OMERI01G10830, OMERI06G02290, OMERI03G30680, OMERI05G03000, OMERI02G30850, NCRNA_7187, OMERI03G29010, OMERI11G03670, OMERI01G36740, OMERI01G05210, OMERI01G09230, OMERI02G29830, OMERI10G14110, OMERI10G01510, OMERI03G16070, OMERI01G34900, OMERI01G06600,
OMERI05G19190, OMERI11G07020, OMERI04G10710, OMERI06G02300, OMERI02G07600, OMERI03G20470, OMERI12G11660, OMERI03G17510, OMERI02G19350, OMERI02G15210, OMERI08G06620, OMERI02G04860, OMERI02G04820, OMERI06G08410, OMERI04G25760, OMERI07G06700, OMERI10G06350, OMERI10G15220, OMERI11G00740, OMERI01G29190, OMERI06G05820, OMERI10G09170, OMERI11G17580, OMERI09G06860, OMERI10G13560,
OMERI02G25260, OMERI09G11340, OMERI08G13390, OMERI09G03570, PFK, OMERI10G01160, OMERI12G13030, NCRNA_521, OMERI04G15430, OMERI10G01180, OMERI12G05160, OMERI07G04790, OMERI07G07780, OMERI05G17820, OMERI07G15430, OMERI11G07880, OMERI03G31370, OMERI12G04880, OMERI05G17200, OMERI01G04810, OMERI10G06270, OMERI05G06820, OMERI09G01820, OMERI01G41170, OMERI07G09760,
OMERI03G25020, OMERI06G18370, OMERI10G03820, OMERI11G14240, OMERI02G26670, OMERI01G31650, OMERI07G08360, OMERI08G03850, OMERI07G21890, OMERI06G09920, OMERI11G14730, OMERI10G00360, OMERI02G35700, OMERI06G25900, NCRNA_218, OMERI06G12700, OMERI12G10300, OMERI05G03730, OMERI05G09290, OMERI01G16160, OMERI01G22220, OMERI05G03650, OMERI07G04720, OMERI11G07060, OMERI09G06650,
OMERI04G10630, OMERI12G03040, OMERI06G13770, OMERI01G14090, OMERI12G09680, OMERI10G12830, OMERI04G19050, OMERI01G09110, OMERI03G33650, OMERI01G36130, OMERI01G07390, OMERI07G15080, OMERI04G23670, OMERI03G22540, OMERI07G02260, OMERI06G11360, OMERI12G15130, OMERI09G03970, OMERI06G21490, OMERI07G08770, OMERI04G19490, OMERI05G23650, OMERI04G02520, OMERI01G38860, OMERI02G31880,
OMERI06G18970, OMERI01G39230, OMERI05G13210, OMERI05G09530, OMERI12G09980, OMERI02G16720, OMERI05G05760, OMERI05G22430, OMERI09G00620, OMERI09G00740, OMERI01G24420, OMERI03G27700, OMERI02G34170, OMERI02G34180, OMERI06G00260, OMERI06G06300, OMERI09G04480, OMERI03G09280, OMERI02G15980, OMERI01G03120, OMERI12G11390, OMERI03G01540, OMERI05G20240, OMERI05G08220, OMERI01G40590,
OMERI10G14030, OMERI07G16850, OMERI04G25380, OMERI05G07190, OMERI12G00990, OMERI01G36510, OMERI03G26260, OMERI08G18180, OMERI01G32950, OMERI06G17180, OMERI04G15780, OMERI05G04400, OMERI02G05460, OMERI02G15930, OMERI04G11080, OMERI01G19480, OMERI09G10220, NCRNA_765, OMERI03G04710, OMERI08G14630, OMERI10G01450, OMERI01G29230, OMERI02G28000, OMERI10G01580, OMERI12G04010,
OMERI05G23010, OMERI01G08760, OMERI02G01390, OMERI05G10550, OMERI07G09530, OMERI10G03940, OMERI12G03430, OMERI03G34080, OMERI01G11070, OMERI08G13400, OMERI01G08650, OMERI01G12620, OMERI03G15080, OMERI03G35870, OMERI05G12550, NCRNA_1027, OMERI04G08510, OMERI03G01280, OMERI01G19800, OMERI12G05610, OMERI01G32970, OMERI06G02480, OMERI11G02950, OMERI05G21200, OMERI01G36280,
OMERI04G12110, OMERI05G12010, OMERI03G19630, OMERI09G10670, OMERI01G19540, OMERI01G19190, OMERI02G33220, OMERI04G10150, OMERI02G26290, OMERI09G07120, OMERI03G17650, NCRNA_6756, OMERI02G08910, OMERI01G28210, OMERI01G40340, OMERI07G14940, OMERI06G04260, OMERI02G32910, OMERI07G12070, OMERI02G20130, OMERI12G08020, OMERI05G11360, OMERI04G15340, OMERI04G19360, OMERI05G07470,
OMERI06G15010, OMERI06G19190, OMERI10G10090, OMERI01G39530, OMERI09G02090, OMERI07G11840, NCRNA_525, OMERI06G24390, OMERI11G07440, OMERI05G21190, OMERI01G00430, OMERI10G09290, OMERI05G11820, OMERI01G20990, OMERI10G11750, OMERI12G01420, OMERI06G12870, OMERI07G04990, OMERI12G12710, OMERI04G12010, OMERI04G07190, OMERI12G05530, OMERI07G04860, OMERI02G29820, OMERI10G12820,
OMERI02G13370, OMERI08G17550, OMERI06G23310, OMERI06G15290, OMERI10G13670, OMERI02G15370, OMERI03G07260, OMERI01G20780, OMERI05G10930, OMERI06G09960, OMERI03G16310, OMERI09G00400, OMERI04G15070, OMERI01G09250, OMERI09G06510, OMERI04G03950, OMERI06G01930, OMERI02G28870, OMERI02G24550, OMERI04G14210, OMERI01G18230, OMERI02G20970, NCRNA_6724, OMERI03G05290, OMERI12G02700,
OMERI03G28500, OMERI03G37590, OMERI04G08520, OMERI04G10040, OMERI04G05510, OMERI09G09340, OMERI02G22910, OMERI10G13990, OMERI11G17130, OMERI10G07220, OMERI06G19080, OMERI06G10400, OMERI06G00280, OMERI02G01130, OMERI11G12160, OMERI07G05030, OMERI12G02390, OMERI06G02800, OMERI02G23420, OMERI02G20710, OMERI02G13830, OMERI03G19560, OMERI05G06940, NCRNA_7008, OMERI07G23080
